Organism: Triticum dicoccoides
Source: MapMan bin assignment (PLAZA 5.0)

Genes assigned to this bin (2):
- LOC119295918 (protein krasavietz-like)
- LOC119285914 (protein krasavietz-like)

MapMan bin: Protein biosynthesis > translation initiation > Pre-Initiation Complex (PIC) module > eIF2 Met-tRNA binding factor activity > eIF2-regulatory factor (eIF5C)
Identifier: 17.4.1.2.4
Parent bin: Protein biosynthesis > translation initiation > Pre-Initiation Complex (PIC) module > eIF2 Met-tRNA binding factor activity
